Regulon: Seita.7G124900 targets
Species: Setaria italica
Database: PlantRegMap
Method: promoter motif matches that lie in conserved elements or pass the FunTFBS conservation filter

Targets with a functional binding site (FunTFBS) (2):
Seita.2G169500, Seita.3G164900

Targets with a motif in a conserved element (44):
Seita.2G334400, Seita.5G178600, Seita.2G371600, Seita.3G233300, Seita.4G222600, Seita.6G181000, Seita.2G308400, Seita.5G341000, Seita.7G072100, Seita.2G419500, Seita.1G324900, Seita.1G348900, Seita.3G270800, Seita.7G256300, Seita.6G127500, Seita.1G201700, Seita.5G342000, Seita.5G049000, Seita.3G154100, Seita.3G311400, Seita.6G251900, Seita.3G230400, Seita.3G290500, Seita.1G240200, Seita.2G115500,
Seita.J008900, Seita.9G077000, Seita.9G307500, Seita.1G349900, Seita.7G184700, Seita.3G087800, Seita.3G029600, Seita.3G237400, Seita.7G223700, Seita.7G034700, Seita.3G147200, Seita.6G106300, Seita.1G366200, Seita.7G188300, Seita.J008800, Seita.1G328900, Seita.3G386700, Seita.2G300800, Seita.2G155900
